Organism: Prauserella sediminis. Proteins placed by automatic annotation (unreviewed entries).

Member: glycine hydroxymethyltransferase (EC 2.1.2.1). Genes: glyA (FB384_001343, A0A839XKS8), glyA (FB384_004467, A0A839XU07)
  (6R)-5,10-methylene-5,6,7,8-tetrahydrofolate + glycine + H2O = (6S)-5,6,7,8-tetrahydrofolate + L-serine [RHEA:15481]
Member: methylenetetrahydrofolate reductase (NADH) (EC 1.5.1.54); methylenetetrahydrofolate reductase [NAD(P)H] (EC 1.5.1.20). Genes: FB384_004628 (A0A839XR38), FB384_001349 (A0A839XRB6)
  (6S)-5-methyl-5,6,7,8-tetrahydrofolate + NAD(+) = (6R)-5,10-methylene-5,6,7,8-tetrahydrofolate + NADH + H(+) [RHEA:19821]
Member: formate--tetrahydrofolate ligase (EC 6.3.4.3). Genes: fhs (FB384_004627, A0A839XUG0)
  (6S)-5,6,7,8-tetrahydrofolate + formate + ATP = (6R)-10-formyltetrahydrofolate + ADP + phosphate [RHEA:20221]
Member: methylenetetrahydrofolate dehydrogenase (NADP(+)) (EC 1.5.1.5); methenyltetrahydrofolate cyclohydrolase (EC 3.5.4.9). Genes: folD (FB384_000926, A0A839XDK5), folD (FB384_001340, A0A839XR52)
  (6R)-5,10-methylene-5,6,7,8-tetrahydrofolate + NADP(+) = (6R)-5,10-methenyltetrahydrofolate + NADPH [RHEA:22812]
  (6R)-5,10-methenyltetrahydrofolate + H2O = (6R)-10-formyltetrahydrofolate + H(+) [RHEA:23700]

Pathway: tetrahydrofolate interconversion (one-carbon metabolism) in Prauserella sediminis.
